L-proline biosynthesis in Catalinimonas alkaloidigena

Class: Amino-acid biosynthesis. Proteins placed by automatic annotation (unreviewed entries).

Sub-pathway: L-glutamate 5-semialdehyde from L-glutamate
Step 1 of 2: glutamate 5-kinase (EC 2.7.2.11). Genes: proB (SAMN05421823_102204, A0A1G9A7P1)
  L-glutamate + ATP = L-glutamyl 5-phosphate + ADP [RHEA:14877]
Step 2 of 2: glutamate-5-semialdehyde dehydrogenase (EC 1.2.1.41). Genes: proA (SAMN05421823_102205, A0A1G9A9S2)
  L-glutamate 5-semialdehyde + phosphate + NADP(+) = L-glutamyl 5-phosphate + NADPH + H(+) [RHEA:19541]

Sub-pathway: L-proline from L-glutamate 5-semialdehyde
Step 1 of 1: pyrroline-5-carboxylate reductase (EC 1.5.1.2). Genes: proC (SAMN05421823_110234, A0A1G9QMZ3)
  L-proline + NAD(+) = (S)-1-pyrroline-5-carboxylate + NADH + 2 H(+) [RHEA:14105]
  L-proline + NADP(+) = (S)-1-pyrroline-5-carboxylate + NADPH + 2 H(+) [RHEA:14109]

Not placed at a step:
Other members. Genes: SAMN05421823_103515 (A0A1G9ELJ6)
